# Mannose type O-glycan biosynthesis - Colobus angolensis palliatus (Angola colobus)
KEGG pathway cang00515
Organism: Colobus angolensis palliatus (Angola colobus) (Eukaryotes > Animals > Mammals > Primates)
Genes are placed on KEGG's reference pathway by orthology. The organism may not use every step.
Class: Metabolism > Glycan biosynthesis and metabolism

Biosynthesis of mammalian O-mannosyl glycans is initiated by the transfer of mannose from mannose-P-Dol to serine or threonine residue, followed by extensions with N-acetylglucosamine (GlcNAc) and galactose (Gal) to generate core M1, M2 and M3 glycans. Core M1 and M2 glycans can then be further attached by fucose residues, sialic acid terminals and sulfatded glucuroinc acid terminals. Core M3 glycan is involved in the synthesis of alpha-dystroglycan, a heavily glycosylated protein found in muscle and brain tissues. Core M3 glycan contains a tandem repeat of ribitol 5-phosphate (Rbo5P) and -alpha3-GlcA-beta3-Xyl- repeating structures. Defects of genes encoding core glycans and modified core M3 glycans are associated with various congenital diseases, such as muscular dystrophies caused by reduced O-mannosylation of alpha-dystroglycan in skeletal muscles.

## O-glycan biosynthesis, mannose type (core M3) (module M00872, complete in this genome)
(1) Dolichyl phosphate D-mannose + [Protein]-L-serine => (Man)1 (Ser/Thr)1. Dolichyl phosphate D-mannose + [Protein]-L-serine <=> Dolichyl phosphate + G13027 (R07620, EC 2.4.1.109). Catalysed by dolichyl-phosphate-mannose-protein mannosyltransferase: POMT1 (105504006), POMT2 (105517307).
(2) (Man)1 (Ser/Thr)1 => (GlcNAc)1 (Man)1 (Ser/Thr)1. UDP-N-acetyl-D-glucosamine + G13027 <=> UDP + G13087 (R11407, EC 2.4.1.312). Catalysed by protein O-mannose beta-1,4-N-acetylglucosaminyltransferase: POMGNT2 (105518115).
(3) (GlcNAc)1 (Man)1 (Ser/Thr)1 => O-mannose core M3. G13087 + UDP-N-acetyl-D-galactosamine <=> O-mannose core M3 + UDP (R12292, EC 2.4.1.313). Catalysed by beta-1,3-N-acetylgalactosaminyltransferase 2: B3GALNT2 (105507317).
(4) O-mannose core M3 => Phospho-core M3. O-mannose core M3 + ATP <=> Phospho-core M3 + ADP (R12293, EC 2.7.1.183). Catalysed by glycoprotein-mannosyl O6-kinase: POMK (105522557).
(5) New starting compound: CTP + D-Ribitol 5-phosphate => CDP-ribitol. CTP + D-Ribitol 5-phosphate <=> Diphosphate + CDP-ribitol (R02921, EC 2.7.7.40). Catalysed by D-ribitol-5-phosphate cytidylyltransferase: CRPPA (105525947).
(6) CDP-ribitol + Phospho-core M3 => (GalNAc)1 (GlcNAc)1 (Man)1 (Rib-ol)1 (P)2 (Ser/Thr)1. Phospho-core M3 + CDP-ribitol <=> G13093 + CMP (R12294, EC 2.7.8.-). Catalysed by fukutin: FKTN (105516164).
(7) (GalNAc)1 (GlcNAc)1 (Man)1 (Rib-ol)1 (P)2 (Ser/Thr)1 => (GalNAc)1 (GlcNAc)1 (Man)1 (Rib-ol)2 (P)3 (Ser/Thr)1. G13093 + CDP-ribitol <=> G13094 + CMP (R12295, EC 2.7.8.-). Catalysed by fukutin-related protein: FKRP (105526959).
(8) (GalNAc)1 (GlcNAc)1 (Man)1 (Rib-ol)2 (P)3 (Ser/Thr)1 => (GalNAc)1 (GlcNAc)1 (Man)1 (Rib-ol)2 (Xyl)1 (P)3 (Ser/Thr)1. UDP-D-xylose + G13094 <=> UDP + G13095 (R12244, EC 2.4.2.61). Catalysed by alpha-dystroglycan beta1,4-xylosyltransferase: RXYLT1 (105502616).
(9) (GalNAc)1 (GlcNAc)1 (Man)1 (Rib-ol)2 (Xyl)1 (P)3 (Ser/Thr)1 => (GalNAc)1 (GlcA)1 (GlcNAc)1 (Man)1 (Rib-ol)2 (Xyl)1 (P)3 (Ser/Thr)1. G13095 + UDP-D-glucuronate <=> G13096 + UDP (R12296, EC 2.4.1.-). Catalysed by beta-1,4-glucuronyltransferase 1: B4GAT1 (105512125).
(10) (GalNAc)1 (GlcA)1 (GlcNAc)1 (Man)1 (Rib-ol)2 (Xyl)1 (P)3 (Ser/Thr)1 => (GalNAc)1 (GlcA)1 (GlcNAc)1 (Man)1 (Rib-ol)2 (Xyl)2 (P)3 (Ser/Thr)1. G13096 + UDP-D-xylose <=> G13097 + UDP (R12297, EC 2.4.2.-). Catalysed by glycosyltransferase-like protein LARGE: LARGE2 (105527107).
(11) (GalNAc)1 (GlcA)1 (GlcNAc)1 (Man)1 (Rib-ol)2 (Xyl)2 (P)3 (Ser/Thr)1 => (GalNAc)1 (GlcA)2 (GlcNAc)1 (Man)1 (Rib-ol)2 (Xyl)2 (P)3 (Ser/Thr)1. G13097 + UDP-D-glucuronate <=> G13098 + UDP (R12298, EC 2.4.1.-). Catalysed by glycosyltransferase-like protein LARGE: LARGE2.

## Further reactions
* (Man)1 (Ser/Thr)1 => (GlcNAc)1 (Man)1 (Ser/Thr)1. UDP-N-acetyl-D-glucosamine + G13027 <=> UDP + G13026 (R07619, EC 2.4.1.-). Catalysed by beta-1,2-N-acetylglucosaminyltransferase: POMGNT1 (105514984).
* (GlcNAc)1 (Man)1 (Ser/Thr)1 => (GlcNAc)2 (Man)1 (Ser/Thr)1. UDP-N-acetyl-D-glucosamine + G13026 <=> UDP + G13028 (R07621, EC 2.4.1.-). Catalysed by mannosyl alpha-1,6-glycoprotein beta-1,6-N-acetyl-glucosaminyltransferase, isozyme B: MGAT5B (105519175).

## Other genes on the map
* B3GAT1 (105506527): galactosylgalactosylxylosylprotein 3-beta-glucuronosyltransferase 1 isoform X1 [K00735; EC 2.4.1.135]
* ST3GAL3 (105514310): CMP-N-acetylneuraminate-beta-1,4-galactoside alpha-2,3-sialyltransferase isoform X1 [K00781; EC 2.4.3.6]
* FUT9 (105521130): alpha-(1,3)-fucosyltransferase 9 [K03663; EC 2.4.1.152]
* B4GALT1 (105526267): beta-1,4-galactosyltransferase 1 [K07966; EC 2.4.1.22, 2.4.1.90, 2.4.1.38, 2.4.1.-]
* B4GALT2 (105514464): beta-1,4-galactosyltransferase 2 isoform X1 [K07967; EC 2.4.1.22, 2.4.1.90, 2.4.1.38, 2.4.1.-]
* B4GALT3 (105522942): beta-1,4-galactosyltransferase 3 [K07968; EC 2.4.1.90, 2.4.1.38, 2.4.1.-]
* CHST10 (105522148): carbohydrate sulfotransferase 10 isoform X1 [K09674; EC 2.8.2.-]
* B3GAT2 (105522506): galactosylgalactosylxylosylprotein 3-beta-glucuronosyltransferase 2 isoform X1 [K10157; EC 2.4.1.135]

## Modules complete in this genome
* O-glycan biosynthesis, mannose type (core M3) (M00872)
